Ribosome 30S subunit in Methylomarinovum caldicuralii IT-9

Genome GCF_033126985.1 (Gammaproteobacteria); 21 of 21 orthologous groups present.

- RpsA, Ribosomal protein S1 (COG0539): MCIT9_RS05965 (WP_317706492.1, 556 aa)
- RpsB, Ribosomal protein S2 (COG0052): MCIT9_RS02715 (WP_317705893.1, 254 aa)
- RpsC, Ribosomal protein S3 (COG0092): MCIT9_RS00520 (WP_317705508.1, 217 aa)
- RpsD, Ribosomal protein S4 or related protein (COG0522): MCIT9_RS00430 (WP_317705496.1, 207 aa)
- RpsE, Ribosomal protein S5 (COG0098): MCIT9_RS00465 (WP_317705499.1, 167 aa)
- RpsF, Ribosomal protein S6 (COG0360): MCIT9_RS01470 (WP_317705662.1, 138 aa)
- RpsG, Ribosomal protein S7 (COG0049): MCIT9_RS00570 (WP_317705516.1, 155 aa)
- RpsH, Ribosomal protein S8 (COG0096): MCIT9_RS00480 (WP_317705502.1, 131 aa)
- RpsI, Ribosomal protein S9 (COG0103): MCIT9_RS05645 (WP_317706431.1, 131 aa)
- RpsJ, Ribosomal protein S10 (COG0051): MCIT9_RS00555 (WP_286290983.1, 104 aa)
- RpsK, Ribosomal protein S11 (COG0100): MCIT9_RS00435 (WP_317705497.1, 128 aa)
- RpsL, Ribosomal protein S12 (COG0048): MCIT9_RS00575 (WP_286290979.1, 124 aa)
- RpsM, Ribosomal protein S13 (COG0099): MCIT9_RS00440 (WP_286291017.1, 118 aa)
- RpsN, Ribosomal protein S14 (COG0199): MCIT9_RS00485 (WP_317705503.1, 101 aa)
- RpsO, Ribosomal protein S15P/S13E (COG0184): MCIT9_RS07245 (WP_286291985.1, 89 aa)
- RpsP, Ribosomal protein S16 (COG0228): MCIT9_RS09880 (WP_317704719.1, 88 aa)
- RpsQ, Ribosomal protein S17 (COG0186): MCIT9_RS00505 (WP_317705506.1, 84 aa)
- RpsR, Ribosomal protein S18 (COG0238): MCIT9_RS01465 (WP_286293048.1, 75 aa)
- RpsS, Ribosomal protein S19 (COG0185): MCIT9_RS00530 (WP_286290990.1, 90 aa)
- RpsT, Ribosomal protein S20 (COG0268): MCIT9_RS03465 (WP_317706027.1, 92 aa)
- RpsU, Ribosomal protein S21 (COG0828): MCIT9_RS10050 (WP_317704750.1, 77 aa)
